Organism: Rheinheimera pacifica. Proteins placed by automatic annotation (unreviewed entries).

Sub-pathway: pyridoxine 5'-phosphate from D-erythrose 4-phosphate
Step 1 of 5: erythrose-4-phosphate dehydrogenase (EC 1.2.1.72). Genes: epd (SAMN05660691_01554, A0A1H6KX22)
  D-erythrose 4-phosphate + NAD(+) + H2O = 4-phospho-D-erythronate + NADH + 2 H(+) [RHEA:12056]
Step 2 of 5: 4-phosphoerythronate dehydrogenase (EC 1.1.1.290). Genes: pdxB (SAMN05660691_02903, A0A1H6MLY2)
  4-phospho-D-erythronate + NAD(+) = (R)-3-hydroxy-2-oxo-4-phosphooxybutanoate + NADH + H(+) [RHEA:18829]
Step 3 of 5: phosphoserine transaminase (EC 2.6.1.52). Genes: serC (SAMN05660691_02458, A0A1H6M605)
  4-(phosphooxy)-L-threonine + 2-oxoglutarate = (R)-3-hydroxy-2-oxo-4-phosphooxybutanoate + L-glutamate [RHEA:16573]
  O-phospho-L-serine + 2-oxoglutarate = 3-phosphooxypyruvate + L-glutamate [RHEA:14329]
Step 4 of 5: 4-hydroxythreonine-4-phosphate dehydrogenase (EC 1.1.1.262). Genes: pdxA (SAMN05660691_03487, A0A1H6N293)
  4-(phosphooxy)-L-threonine + NAD(+) = 3-amino-2-oxopropyl phosphate + CO2 + NADH [RHEA:32275]
Step 5 of 5: pyridoxine 5'-phosphate synthase (EC 2.6.99.2). Genes: pdxJ (SAMN05660691_02143, A0A1H6M1Q3)
  3-amino-2-oxopropyl phosphate + 1-deoxy-D-xylulose 5-phosphate = pyridoxine 5'-phosphate + phosphate + 2 H2O + H(+) [RHEA:15265]

Pathway: pyridoxine 5'-phosphate biosynthesis (cofactor biosynthesis) in Rheinheimera pacifica.
